Ubiquinone biosynthesis in Trichoderma simmonsii

Class: Cofactor biosynthesis. Proteins placed by automatic annotation (unreviewed entries).

Member: 2-methoxy-6-polyprenyl-1,4-benzoquinol methylase (EC 2.1.1.201). Genes: COQ5 (H0G86_009794, A0A8G0LK55)
  a 2-methoxy-6-(all-trans-polyprenyl)benzene-1,4-diol + S-adenosyl-L-methionine = a 5-methoxy-2-methyl-3-(all-trans-polyprenyl)benzene-1,4-diol + S-adenosyl-L-homocysteine + H(+) [RHEA:28286]
Member: 3-demethylubiquinol 3-O-methyltransferase (EC 2.1.1.64); polyprenyldihydroxybenzoate methyltransferase (EC 2.1.1.114). Genes: COQ3 (H0G86_003134, A0A8G0L736)
  a 3-demethylubiquinol + S-adenosyl-L-methionine = a ubiquinol + S-adenosyl-L-homocysteine + H(+) [RHEA:44380]
  a 3-demethylubiquinone + S-adenosyl-L-methionine = a ubiquinone + S-adenosyl-L-homocysteine [RHEA:81215]
  a 3,4-dihydroxy-5-(all-trans-polyprenyl)benzoate + S-adenosyl-L-methionine = a 4-hydroxy-3-methoxy-5-(all-trans-polyprenyl)benzoate + S-adenosyl-L-homocysteine + H(+) [RHEA:44452]
Member: 4-hydroxybenzoate polyprenyltransferase (EC 2.5.1.39). Genes: H0G86_006442 (A0A8G0PE28)
  an all-trans-polyprenyl diphosphate + 4-hydroxybenzoate = a 4-hydroxy-3-(all-trans-polyprenyl)benzoate + diphosphate [RHEA:44504]
Member: 3-demethoxyubiquinol 3-hydroxylase (EC 1.14.99.60). Genes: COQ7 (H0G86_001821, A0A8G0L2A8)
  a 5-methoxy-2-methyl-3-(all-trans-polyprenyl)benzene-1,4-diol + AH2 + O2 = a 3-demethylubiquinol + A + H2O [RHEA:50908]
Member: 4-hydroxy-3-methoxy-5-polyprenylbenzoate decarboxylase (EC 4.1.1.130). Genes: COQ4 (H0G86_000671, A0A8G0L4S4)
  a 4-hydroxy-3-methoxy-5-(all-trans-polyprenyl)benzoate + H(+) = a 2-methoxy-6-(all-trans-polyprenyl)phenol + CO2 [RHEA:81179]
Member: 4-hydroxy-3-polyprenylbenzoate 5-hydroxylase (EC 1.14.15.45); 2-methoxy-6-polyprenylphenol 4-hydroxylase (EC 1.14.15.46). Genes: COQ6 (H0G86_005271, A0A8G0PIS1)
  a 4-hydroxy-3-(all-trans-polyprenyl)benzoate + 2 reduced [2Fe-2S]-[ferredoxin] + O2 + 2 H(+) = a 3,4-dihydroxy-5-(all-trans-polyprenyl)benzoate + 2 oxidized [2Fe-2S]-[ferredoxin] + H2O [RHEA:81195]
  a 2-methoxy-6-(all-trans-polyprenyl)phenol + 2 reduced [2Fe-2S]-[ferredoxin] + O2 + 2 H(+) = a 2-methoxy-6-(all-trans-polyprenyl)benzene-1,4-diol + 2 oxidized [2Fe-2S]-[ferredoxin] + H2O [RHEA:81183]
Other members. Genes: H0G86_003660 (A0A8G0L609)
